Galactose metabolism in Botryotinia convoluta

Class: Carbohydrate metabolism. Proteins placed by automatic annotation (unreviewed entries).

Member: galactokinase (EC 2.7.1.6). Genes: BCON_0048g00140 (A0A4Z1IC57)
  alpha-D-galactose + ATP = alpha-D-galactose 1-phosphate + ADP + H(+) [RHEA:13553]
Member: UDP-glucose--hexose-1-phosphate uridylyltransferase (EC 2.7.7.12). Genes: BCON_0073g00300 (A0A4Z1I5R4)
  alpha-D-galactose 1-phosphate + UDP-alpha-D-glucose = alpha-D-glucose 1-phosphate + UDP-alpha-D-galactose [RHEA:13989]
Member: UDP-glucose 4-epimerase (EC 5.1.3.2). Genes: BCON_0030g00550 (A0A4Z1IWX9)
  UDP-alpha-D-glucose = UDP-alpha-D-galactose [RHEA:22168]
Other members. Genes: BCON_0178g00210 (A0A4Z1HPF5)
